Menaquinone biosynthesis in Novibacillus thermophilus

Class: Quinol/quinone metabolism. Proteins placed by automatic annotation (unreviewed entries).

Sub-pathway: menaquinol from 1,4-dihydroxy-2-naphthoate
Step 1 of 2: 1,4-dihydroxy-2-naphthoate polyprenyltransferase (EC 2.5.1.74). Genes: menA (B0W44_12840, A0A1U9K926)
  an all-trans-polyprenyl diphosphate + 1,4-dihydroxy-2-naphthoate + H(+) = a 2-demethylmenaquinol + CO2 + diphosphate [RHEA:26478]
Step 2 of 2: demethylmenaquinone methyltransferase (EC 2.1.1.163). Genes: menG (B0W44_13790, A0A1U9K9C1)
  a 2-demethylmenaquinol + S-adenosyl-L-methionine = a menaquinol + S-adenosyl-L-homocysteine + H(+) [RHEA:42640]

Not placed at a step:
Member: o-succinylbenzoate synthase (EC 4.2.1.113). Genes: menC (B0W44_09770, A0A1U9K7H5)
  (1R,6R)-6-hydroxy-2-succinyl-cyclohexa-2,4-diene-1-carboxylate = 2-succinylbenzoate + H2O [RHEA:10196]
Member: o-succinylbenzoate--CoA ligase (EC 6.2.1.26). Genes: menE (B0W44_12865, A0A1U9KC36)
  2-succinylbenzoate + ATP + CoA = 2-succinylbenzoyl-CoA + AMP + diphosphate [RHEA:17009]
Member: 2-succinyl-5-enolpyruvyl-6-hydroxy-3-cyclohexene-1-carboxylic-acid synthase (EC 2.2.1.9). Genes: menD (B0W44_12850, A0A1U9K914)
  isochorismate + 2-oxoglutarate + H(+) = 5-enolpyruvoyl-6-hydroxy-2-succinyl-cyclohex-3-ene-1-carboxylate + CO2 [RHEA:25593]
Member: 2-succinyl-6-hydroxy-2,4-cyclohexadiene-1-carboxylate synthase (EC 4.2.99.20). Genes: menH (B0W44_12855, A0A1U9K8X0)
  5-enolpyruvoyl-6-hydroxy-2-succinyl-cyclohex-3-ene-1-carboxylate = (1R,6R)-6-hydroxy-2-succinyl-cyclohexa-2,4-diene-1-carboxylate + pyruvate [RHEA:25597]
Member: 1,4-dihydroxy-2-naphthoyl-CoA synthase (EC 4.1.3.36). Genes: menB (B0W44_12860, A0A1U9K920)
  2-succinylbenzoyl-CoA + H(+) = 1,4-dihydroxy-2-naphthoyl-CoA + H2O [RHEA:26562]
